Tetrahydrofolate interconversion in Staphylococcus saprophyticus subsp. saprophyticus ATCC 15305 = NCTC 7292

Class: One-carbon metabolism. Proteins placed by automatic annotation (unreviewed entries).

Other members. Genes: SSP2415 (Q49UL1)
